AGORA2 Bifidobacterium adolescentis ERR2230077, a genome-scale metabolic model of Bifidobacterium adolescentis ERR2230077: subsystems with one or two reactions

Aminobenzoate degradation
- 4-nitrophenyl phosphate(2-) + H2O => H+ + phosphate + 4-Hydroxynitrobenzene, p-Nitrophenol in the cytosol. 4-Nitrophenyl phosphate phosphohydrolase (EC 3.1.3.1, 3.1.3.2, 3.1.3.41), encoded by ERR2230077.contigs.RAST.CDS.157 or ERR2230077.contigs.RAST.CDS.143.

Methane metabolism
- D-arabino-6-Phospho-hex-3-ulose <=> D-Fructose 6-phosphate in the cytosol. 6-phospho-3-hexuloisomerase (EC 5.3.1.27), encoded by ERR2230077.contigs.RAST.CDS.474.

Fatty acid oxidation
- acyl carrier protein + Acetyl-CoA <=> Acetyl-ACP + CoA in the cytosol. Acetyl Coenzyme A Acp Transacylase (EC 2.3.1.38), no gene assigned.
- acyl carrier protein + Malonyl-CoA <=> CoA + Malonyl-[acyl-carrier protein] in the cytosol. Malonyl Coenzyme A-Acp Transacylase (EC 2.3.1.85), no gene assigned.

Biotin metabolism
- Holocarboxylase (biotin covalent bound to Lys residue of apoC) + ATP + Bicarbonate => ADP + Carboxybiotin-carboxyl-carrier protein + H+ + phosphate in the cytosol. biotin-carboxyl-carrier-protein:carbon-dioxide ligase (ADP-forming), encoded by unknown genes and (ERR2230077.contigs.RAST.CDS.1019 or ERR2230077.contigs.RAST.CDS.796) and (ERR2230077.contigs.RAST.CDS.1019 or ERR2230077.contigs.RAST.CDS.796).

Benzoate degradation
- 2-Carboxy-2,5-dihydro-5-oxofuran-2-acetate + H+ => 5-Oxo-4,5-dihydrofuran-2-acetate + CO2 in the cytosol. 4-carboxymuconolactone decarboxylase (EC 4.1.1.44), encoded by ERR2230077.contigs.RAST.CDS.1569 or ERR2230077.contigs.RAST.CDS.1677 or ERR2230077.contigs.RAST.CDS.1544.

Pyrimidine catabolism
- dUTP + H2O => dUMP + H+ + Diphosphate in the cytosol. DUTP Diphosphatase (EC 3.6.1.-, 3.6.1.23, 3.6.1.9), encoded by ERR2230077.contigs.RAST.CDS.647.

Nucleotide sugar metabolism
- dTTP + D-Glucose 1-phosphate + H+ => dTDP-glucose(2-) + Diphosphate in the cytosol. Glucose-1-Phosphate Thymidylyltransferase (EC 2.7.7.24), encoded by ERR2230077.contigs.RAST.CDS.23.
- dTDP-glucose(2-) => dTDP-4-dehydro-6-deoxy-alpha-D-glucose(2-) + H2O in the cytosol. DTDPglucose 4, 6-Dehydratase (EC 4.2.1.46), encoded by ERR2230077.contigs.RAST.CDS.24 or ERR2230077.contigs.RAST.CDS.290.

Lipopolysaccharide biosynthesis
- phosphate + Sucrose <=> D-Fructose + D-Glucose 1-phosphate in the cytosol. Glucosyltransferase IV, reversible (EC 2.4.1.-), encoded by ERR2230077.contigs.RAST.CDS.799.

tRNA Charging
- L-Glutamyl-tRNA(Glu) + H+ + NADPH => L-Glutamate 1-semialdehyde + NADP+ + tRNA (Glu) in the cytosol. glutamyl-tRNA reductase (EC 1.2.1.70), no gene assigned.
- ATP + L-glutamate + tRNA (Glu) => AMP + L-Glutamyl-tRNA(Glu) + Diphosphate in the cytosol. Glutamyl-tRNA synthetase (EC 6.1.1.17), encoded by ERR2230077.contigs.RAST.CDS.935.

Tetrahydrobiopterin metabolism
- GTP + H2O => 7,8-dihydroneopterin 3-triphosphate(4-) + Formate + H+ in the cytosol. GTP Cyclohydrolase I (EC 3.5.4.16), encoded by ERR2230077.contigs.RAST.CDS.1169.

Miscellaneous
- CO2 + H2O <=> H+ + Bicarbonate in the cytosol. Carboxylic Acid Dissociation (EC 4.2.1.1), encoded by ERR2230077.contigs.RAST.CDS.728.

Glyoxylate and dicarboxylate metabolism
- H+ + (S)-lactaldehyde + NADH <=> (S)-propane-1,2-diol + NAD+ in the cytosol. lacaldehyde reductase (S-propane-1,2-diol forming) (EC 1.1.1.77), encoded by ERR2230077.contigs.RAST.CDS.1162.
- 2-phosphonatoglycolate(3-) + H2O => glycolate + phosphate in the cytosol. Phosphoglycolate Phosphatase (EC 3.1.3.18), encoded by ERR2230077.contigs.RAST.CDS.1636.

Oxidative phosphorylation
- H2O + Diphosphate => H+ + 2 phosphate in the cytosol. Inorganic Diphosphatase (EC 3.6.1.1), encoded by ERR2230077.contigs.RAST.CDS.335.

Lipoate metabolism
- ATP + Lipoate <=> lipoyl-AMP(1-) + Diphosphate in the cytosol. RE1944 (EC 2.3.1.65), encoded by ERR2230077.contigs.RAST.CDS.221.

ROS detoxification
- Hydrogen peroxide + Reduced thioredoxin => 2 H2O + Oxidized thioredoxin in the cytosol. hydrogen peroxide reductase (thioredoxin) (EC 1.11.1.7), encoded by ERR2230077.contigs.RAST.CDS.209.

Sulfur metabolism
- H+ + NADPH + Oxidized thioredoxin <=> NADP+ + Reduced thioredoxin in the cytosol. Thioredoxin reductase (EC 1.8.1.9), encoded by ERR2230077.contigs.RAST.CDS.708.